Organism: Zea mays
Source: MapMan bin assignment (MapMan store resource 537)

Genes assigned to this bin (2):
- LOC100192064 (putative phosphoribosylformylglycinamidine synthase chloroplastic/mitochondrial)
- LOC103648345 (probable phosphoribosylformylglycinamidine synthase, chloroplastic/mitochondrial)

MapMan bin: Nucleotide metabolism > purines > ribonucleotide (RN) anabolism > formylglycinamidine RN synthase (PUR4)
Identifier: 6.1.1.4
Parent bin: Nucleotide metabolism > purines > ribonucleotide (RN) anabolism
